A KEGG organism pathway
Organism: Dyadobacter endophyticus (Prokaryotes > Bacteria > Bacteroidota > Dyadobacter)
Derived from the reference map by orthology, which does not show that the pathway is active here.
Only part of this genome's gene assignments is listed here.

[Reactions]
- Formaldehyde => Formate. Formaldehyde + NAD+ + H2O <=> Formate + NADH + H+ (R00604, EC 1.2.1.46). Catalysed by glutathione-independent formaldehyde dehydrogenase: fdhA (ACN9ML_02135).

This pathway is Chloroalkane and chloroalkene degradation - Dyadobacter endophyticus.
KEGG pathway dend00625
Class: Metabolism > Xenobiotics biodegradation and metabolism
